# Protein biosynthesis > ribosome biogenesis > large ribosomal subunit (LSU) > LSU proteome > component RPL39

Organism: Sorghum bicolor
Source: MapMan bin assignment (PLAZA 5.0)

Genes assigned to this bin (2):
- LOC8065406 (60S ribosomal protein L39)
- LOC8084645 (60S ribosomal protein L39)

Identifier: 17.1.2.1.42
Parent bin: Protein biosynthesis > ribosome biogenesis > large ribosomal subunit (LSU) > LSU proteome
